Organism: Anacardium occidentale
Source: CashewCyc enzyme list, placed on PMN pathways by enzyme name (computationally predicted pathway/genome database)

Reaction steps:
1. L-phenylalanine => trans-cinnamate + ammonium (EC 4.3.1.25, 4.3.1.24)
   enzyme: phenylalanine ammonia-lyase, encoded by Anaoc.0020s0293, Anaoc.0020s0294, Anaoc.0020s0291, Anaoc.0020s0292, Anaoc.0001s0555, Anaoc.0973s0001, Anaoc.0019s0609, Anaoc.0001s0554, Anaoc.0016s1269, Anaoc.0011s0624, Anaoc.0385s0001, Anaoc.0005s1351
2. H+ + trans-cinnamate + dioxygen + NADPH => H2O + NADP+ + 4-coumarate (EC 1.14.13.11)
   enzyme: cinnamate 4-hydroxylase, encoded by Anaoc.0906s0001, Anaoc.0019s0811, Anaoc.0013s1034, Anaoc.0004s1493
3. 4-coumarate + coenzyme A + ATP => (E)-4-coumaroyl-CoA + AMP + diphosphate (EC 6.2.1.12)
   enzyme: 4-coumarate--CoA ligase, encoded by Anaoc.0005s1382, Anaoc.0007s0964, Anaoc.0007s0967, Anaoc.0008s1288, Anaoc.0019s0872, Anaoc.0650s0011, Anaoc.0650s0012, Anaoc.0004s1397, Anaoc.0005s0313, Anaoc.0010s1284
4. (R+)-3-(4-hydroxyphenyl)lactate + (E)-4-coumaroyl-CoA => 4-coumaroyl-4'-hydroxyphenyllactate + coenzyme A (EC 2.3.1.-)
   no enzyme is linked to this step in the database
5. 4-coumaroyl-4'-hydroxyphenyllactate + a reduced [NADPH-hemoprotein reductase] + dioxygen => 4-coumaroyl-3',4'-dihydroxyphenyllactate + an oxidized [NADPH-hemoprotein reductase] + H2O (EC 1.14.14.-)
   no enzyme is linked to this step in the database
6. 4-coumaroyl-3',4'-dihydroxyphenyllactate + a reduced [NADPH-hemoprotein reductase] + dioxygen => rosmarinate + an oxidized [NADPH-hemoprotein reductase] + H2O (EC 1.14.14.-)
   no enzyme is linked to this step in the database
7. 4-coumaroyl-4'-hydroxyphenyllactate + a reduced [NADPH-hemoprotein reductase] + dioxygen => caffeoyl-4'-hydroxyphenyllactate + an oxidized [NADPH-hemoprotein reductase] + H2O (EC 1.14.14.-)
   no enzyme is linked to this step in the database
   follows step 4
8. caffeoyl-4'-hydroxyphenyllactate + a reduced [NADPH-hemoprotein reductase] + dioxygen => rosmarinate + an oxidized [NADPH-hemoprotein reductase] + H2O (EC 1.14.14.-)
   no enzyme is linked to this step in the database
9. L-tyrosine + 2-oxoglutarate <=> 3-(4-hydroxyphenyl)pyruvate + L-glutamate (EC 2.6.1.1, 2.6.1.57, 2.6.1.5, 2.6.1.27)
   enzyme: tyrosine aminotransferase, encoded by Anaoc.0014s0603, Anaoc.0014s0604, Anaoc.0014s0606, Anaoc.0014s0602, Anaoc.0014s0601, Anaoc.0007s0759, Anaoc.0003s0833, Anaoc.0003s0834, Anaoc.0001s2181, Anaoc.0002s0377, Anaoc.0018s0348, Anaoc.1296s0003
10. 3-(4-hydroxyphenyl)pyruvate + NAD(P)H + H+ => (R+)-3-(4-hydroxyphenyl)lactate + NAD(P)+ (EC 1.1.1.237)
   enzyme: (R+)-3-(4-hydroxyphenyl)lactate:NADP+ oxidoreductase, encoded by Anaoc.0007s0694, Anaoc.0007s0685, Anaoc.0004s1176

Genes (41): Anaoc.0020s0293, Anaoc.0020s0294, Anaoc.0020s0291, Anaoc.0020s0292, Anaoc.0001s0555, Anaoc.0973s0001, Anaoc.0019s0609, Anaoc.0001s0554, Anaoc.0016s1269, Anaoc.0011s0624, Anaoc.0385s0001, Anaoc.0005s1351, Anaoc.0906s0001, Anaoc.0019s0811, Anaoc.0013s1034, Anaoc.0004s1493, Anaoc.0005s1382, Anaoc.0007s0964, Anaoc.0007s0967, Anaoc.0008s1288, Anaoc.0019s0872, Anaoc.0650s0011, Anaoc.0650s0012, Anaoc.0004s1397, Anaoc.0005s0313, Anaoc.0010s1284, Anaoc.0014s0603, Anaoc.0014s0604, Anaoc.0014s0606, Anaoc.0014s0602, Anaoc.0014s0601, Anaoc.0007s0759, Anaoc.0003s0833, Anaoc.0003s0834, Anaoc.0001s2181, Anaoc.0002s0377, Anaoc.0018s0348, Anaoc.1296s0003, Anaoc.0007s0694, Anaoc.0007s0685, Anaoc.0004s1176

This is the pathway rosmarinic acid biosynthesis I

Identifier: PWY-5048
Pathway class: Rosmarinate Biosynthesis
Part of: superpathway of rosmarinic acid biosynthesis
Linked pathways: L-tyrosine -> rosmarinic acid biosynthesis II -> L-tyrosine biosynthesis II
Expected taxonomic range: Tracheophyta
Expected taxonomic range: Tracheophyta
References: PMID 12482446, 12721853, 16133208, 11943155, 5484678, 15284489

Summary (from the reference record of this pathway):
General background: Rosmarinic acid (RA) is an ester of caffeic acid and 3,4-dihydrophenyllactic acid and is widely spread in species of the Lamiaceae and Boraginaceae [PMID 12482446] but also occurs in lower plants such as ferns and hornworts [PMID 12721853]. Beside rosmarinic acid its 3'-O-β-glucoside (rosmarinic acid 3'-O-β-glucoside) has been identified in the hornwort Anthoceros agrestis [PMID 16133208] accumulating up to 1% of the cell dry weight. Other rosmarinic acid derivatives of biological importance are lithospermic acid, a conjugate of rosmarinic acid and caffeic acid, and lithospermic acid B a dimer of rosmarinic acid [PMID 12482446]. The biosynthesis of rosmarinic acid has been extensively studied for two reasons. Rosmarinic acid has been shown to be a useful compound with regard to medicine virtue and as food additive. In addition, RA is considered as a preformed, constitutively accumulated compound involved in the defense against microbes. The other reason was the challenge to unravel the interesting biosynthesis consisting of two parallel biosynthetic pathways that have to be regulated in a coordinated manner [PMID 11943155]. About the pathway: The first report about the biosynthetic route of rosmarinic acid was published in 1970 [PMID 5484678] demonstrating the involvement of two aromatic amino acids, L-tyrosine and L-phenylalanine in the biogenesis of rosmarinate. Since then the entire pathway has been elucidated, mostly in Coleus blumei (syn. Solenostemon scutellarioides - Lamiaceae family) including most of the involved enzymatic steps. Coumaroyl-CoA is one of the essential components being used for the assembly of rosmarinic acid. It is derived from L-phenylalanine in three well characterized enzymatic steps in plants catalyzed by L-phenylalanine-ammonia-lyase (PAL), cinnamic acid 4-hydroxylase (C4H) and 4-coumaric acid-CoA ligase (4CL) (compare phenylpropanoid biosynthesis, initial reactions). Some of those enzymes have been purified from lower plants like hornworts as well [PMID 12721853] indicating that the general biosynthetic route of rosmarinic acid seems to be identical in higher and lower plants. The other metabolic branch contributing to the biosynthesis of RA originates from L-tyrosine resulting in the formation of 4-hydroxyphenyllactate (4HPL). The two moieties of the parallel pathways are connected by rosmarinic acid synthase (RAS) catalyzing a transesterification reaction. The RAS accepted caffeoyl-CoA and 3,4-dihydroxyphenyllactic acid (DHPL) resulting in the formation of rosmarinic acid. It should be noted that only the R(+)-stereoisomer of 3,4-dihydroxyphenyllactic acid is accepted by the RAS. On the other side 4-coumaroyl-CoA and either DHPL or its monohydroxylated isomer, 4-hydroxyphenyllactic acid (pHPL) was converted to their corresponding coumaroyl-hydroxyphenyllactates. The enzymatic capability of RAS and the precedent enzyme hydroxypuruvate reductase [PMID 15284489] to accept different substrates (mono- or dihydroxylated forms of phenyllactates/phenylacetates) prompted the proposition for a potential second biosynthetic route for RA (rosmarinic acid biosynthesis II). The last steps in this pathway are catalyzed by two cytochrome P450 dependent monooxygenases introducing hydroxyl groups to the 3- and 3'-position of 4-coumaroyl-4'-hydroxyphenyllactate [PMID 11943155]. Whereas the 3-hydroxylation of this hydroxycinnamic acid ester has been established the 3'-hydroxylation has yet to be fully characterized.
